A KEGG organism pathway
Organism: Micromonospora craniellae (Prokaryotes > Bacteria > Actinomycetota > Micromonospora)
Derived from the reference map by orthology, which does not show that the pathway is active here.

[Reactions]
di-trans,poly-cis-Undecaprenyl diphosphate => di-trans,poly-cis-Undecaprenyl phosphate. di-trans,poly-cis-Undecaprenyl diphosphate + H2O <=> di-trans,poly-cis-Undecaprenyl phosphate + Orthophosphate (R05627, EC 3.6.1.27). Catalysed by undecaprenyl-diphosphatase: ID554_00895; undecaprenyl-diphosphatase: ID554_03695.
N-Acetyl-alpha-D-glucosaminyl-diphospho-ditrans,octacis-undecaprenol + UDP-N-acetyl-D-mannosamine => N-Acetyl-beta-D-mannosaminyl-(1->4)-N-acetyl-alpha-D-glucosaminyl-diphospho-ditrans,octacis-undecaprenol. UDP-N-acetyl-D-mannosamine + N-Acetyl-alpha-D-glucosaminyl-diphospho-ditrans,octacis-undecaprenol <=> N-Acetyl-beta-D-mannosaminyl-(1->4)-N-acetyl-alpha-D-glucosaminyl-diphospho-ditrans,octacis-undecaprenol + UDP (R06129, EC 2.4.1.187). Catalysed by N-acetylglucosaminyldiphosphoundecaprenol N-acetyl-beta-D-mannosaminyltransferase: ID554_14105.
CDP-glycerol + 4-O-[(2R)-1-Glycerophospho]-N-acetyl-beta-D-mannosaminyl-(1->4)-N-acetyl-alpha-D-glucosaminyl-diphospho-ditrans,octacis-undecaprenol => PolyGroP-WTA. n CDP-glycerol + 4-O-[(2R)-1-Glycerophospho]-N-acetyl-beta-D-mannosaminyl-(1->4)-N-acetyl-alpha-D-glucosaminyl-diphospho-ditrans,octacis-undecaprenol <=> n CMP + PolyGroP-WTA (R12861, EC 2.7.8.12). Catalysed by CDP-glycerol glycerophosphotransferase: ID554_10485.
(GlcNAc)1 (Gro)2 (ManNAc)1 (Rib-ol)1 (*)1 (P)3 (PP-Und)1 + UDP-N-acetyl-D-glucosamine => beta-O-GlcNAcylated WTA. n UDP-N-acetyl-D-glucosamine + G13173 <=> n UDP + beta-O-GlcNAcylated WTA (R12872, EC 2.4.1.355). Catalysed by poly(ribitol-phosphate) beta-N-acetylglucosaminyltransferase: ID554_03195, ID554_19765.

[Other genes on the map]
ID554_19585: LCP family protein [K01005; EC 2.7.8.-]
ID554_20780: LCP family protein [K01005; EC 2.7.8.-]

The pathway described above: Teichoic acid biosynthesis - Micromonospora craniellae
KEGG pathway mcra00552
Class: Metabolism > Glycan biosynthesis and metabolism
